Glycerol degradation via glycerol kinase pathway in Naja naja

Class: Polyol metabolism. Proteins placed by automatic annotation (unreviewed entries).

Other members. Genes: ENSNNAG00000009438.1 (A0A8C6XGC0)
